A KEGG organism pathway
Organism: Harpegnathos saltator (Jerdon's jumping ant) (Eukaryotes > Animals > Insects > Hymenoptera)
Derived from the reference map by orthology, which does not show that the pathway is active here.

[Reactions]
  (1R,2S)-Naphthalene 1,2-oxide => (1R)-Hydroxy-(2R)-glutathionyl-1,2-dihydronaphthalene. (1R,2S)-Naphthalene 1,2-oxide + Glutathione <=> (1R)-Hydroxy-(2R)-glutathionyl-1,2-dihydronaphthalene (R07002, EC 2.5.1.18). Catalysed by glutathione S-transferase: 105181547, 105188268, GstD1 (105189222), gfzf (105190153), 105189251, 105182025; prostaglandin-H2 D-isomerase / glutathione transferase: 105189017, 105189054, 105181736, 105189018.
  1,2-Dihydronaphthalene-1,2-diol => Naphthalene-1,2-diol. 1,2-Dihydronaphthalene-1,2-diol + NADP+ <=> Naphthalene-1,2-diol + NADPH + H+ (R07015, EC 1.3.1.20). Catalysed by dihydrodiol dehydrogenase / D-xylose 1-dehydrogenase (NADP): 105186645.
  (1S,2R)-Naphthalene 1,2-oxide => (1R)-Glutathionyl-(2R)-hydroxy-1,2-dihydronaphthalene. (1S,2R)-Naphthalene 1,2-oxide + Glutathione <=> (1R)-Glutathionyl-(2R)-hydroxy-1,2-dihydronaphthalene (R07003, EC 2.5.1.18). Catalysed by glutathione S-transferase: 105181547, 105188268, GstD1, gfzf, 105189251, 105182025; prostaglandin-H2 D-isomerase / glutathione transferase: 105189017, 105189054, 105181736, 105189018.
  (1S,2R)-Naphthalene 1,2-oxide => (1S)-Hydroxy-(2S)-glutathionyl-1,2-dihydronaphthalene. (1S,2R)-Naphthalene 1,2-oxide + Glutathione <=> (1S)-Hydroxy-(2S)-glutathionyl-1,2-dihydronaphthalene (R07004, EC 2.5.1.18). Catalysed by glutathione S-transferase: 105181547, 105188268, GstD1, gfzf, 105189251, 105182025; prostaglandin-H2 D-isomerase / glutathione transferase: 105189017, 105189054, 105181736, 105189018.
  1-Nitronaphthalene-7,8-oxide => 1-Nitro-7-hydroxy-8-glutathionyl-7,8-dihydronaphthalene. 1-Nitronaphthalene-7,8-oxide + Glutathione <=> 1-Nitro-7-hydroxy-8-glutathionyl-7,8-dihydronaphthalene (R07023, EC 2.5.1.18). Catalysed by glutathione S-transferase: 105181547, 105188268, GstD1, gfzf, 105189251, 105182025; prostaglandin-H2 D-isomerase / glutathione transferase: 105189017, 105189054, 105181736, 105189018.
  1-Nitronaphthalene-7,8-oxide => 1-Nitro-7-glutathionyl-8-hydroxy-7,8-dihydronaphthalene. 1-Nitronaphthalene-7,8-oxide + Glutathione <=> 1-Nitro-7-glutathionyl-8-hydroxy-7,8-dihydronaphthalene (R07024, EC 2.5.1.18). Catalysed by glutathione S-transferase: 105181547, 105188268, GstD1, gfzf, 105189251, 105182025; prostaglandin-H2 D-isomerase / glutathione transferase: 105189017, 105189054, 105181736, 105189018.
  1-Nitronaphthalene-5,6-oxide => 1-Nitro-5-hydroxy-6-glutathionyl-5,6-dihydronaphthalene. 1-Nitronaphthalene-5,6-oxide + Glutathione <=> 1-Nitro-5-hydroxy-6-glutathionyl-5,6-dihydronaphthalene (R07025, EC 2.5.1.18). Catalysed by glutathione S-transferase: 105181547, 105188268, GstD1, gfzf, 105189251, 105182025; prostaglandin-H2 D-isomerase / glutathione transferase: 105189017, 105189054, 105181736, 105189018.
  1-Nitronaphthalene-5,6-oxide => 1-Nitro-5-glutathionyl-6-hydroxy-5,6-dihydronaphthalene. 1-Nitronaphthalene-5,6-oxide + Glutathione <=> 1-Nitro-5-glutathionyl-6-hydroxy-5,6-dihydronaphthalene (R07026, EC 2.5.1.18). Catalysed by glutathione S-transferase: 105181547, 105188268, GstD1, gfzf, 105189251, 105182025; prostaglandin-H2 D-isomerase / glutathione transferase: 105189017, 105189054, 105181736, 105189018.
  Bromobenzene-3,4-oxide => 3,4-Dihydro-3-hydroxy-4-S-glutathionyl bromobenzene. Bromobenzene-3,4-oxide + Glutathione <=> 3,4-Dihydro-3-hydroxy-4-S-glutathionyl bromobenzene (R07069, EC 2.5.1.18). Catalysed by glutathione S-transferase: 105181547, 105188268, GstD1, gfzf, 105189251, 105182025; prostaglandin-H2 D-isomerase / glutathione transferase: 105189017, 105189054, 105181736, 105189018.
  Bromobenzene-2,3-oxide => 2,3-Dihydro-2-S-glutathionyl-3-hydroxy bromobenzene. Bromobenzene-2,3-oxide + Glutathione <=> 2,3-Dihydro-2-S-glutathionyl-3-hydroxy bromobenzene (R07070, EC 2.5.1.18). Catalysed by glutathione S-transferase: 105181547, 105188268, GstD1, gfzf, 105189251, 105182025; prostaglandin-H2 D-isomerase / glutathione transferase: 105189017, 105189054, 105181736, 105189018.
  Benzo[a]pyrene-7,8-dihydrodiol => 7,8-Dihydro-7-hydroxy-8-S-glutathionyl-benzo[a]pyrene. Benzo[a]pyrene-7,8-dihydrodiol + Glutathione <=> 7,8-Dihydro-7-hydroxy-8-S-glutathionyl-benzo[a]pyrene + H2O (R07084, EC 2.5.1.18). Catalysed by glutathione S-transferase: 105181547, 105188268, GstD1, gfzf, 105189251, 105182025; prostaglandin-H2 D-isomerase / glutathione transferase: 105189017, 105189054, 105181736, 105189018.
  Benzo[a]pyrene-4,5-oxide => 4,5-Dihydro-4-hydroxy-5-S-glutathionyl-benzo[a]pyrene. Benzo[a]pyrene-4,5-oxide + Glutathione <=> 4,5-Dihydro-4-hydroxy-5-S-glutathionyl-benzo[a]pyrene (R07083, EC 2.5.1.18). Catalysed by glutathione S-transferase: 105181547, 105188268, GstD1, gfzf, 105189251, 105182025; prostaglandin-H2 D-isomerase / glutathione transferase: 105189017, 105189054, 105181736, 105189018.
  2,2-Dichloroacetaldehyde => S-(2,2-Dichloro-1-hydroxy)ethyl glutathione. 2,2-Dichloroacetaldehyde + Glutathione <=> S-(2,2-Dichloro-1-hydroxy)ethyl glutathione (R07091, EC 2.5.1.18). Catalysed by glutathione S-transferase: 105181547, 105188268, GstD1, gfzf, 105189251, 105182025; prostaglandin-H2 D-isomerase / glutathione transferase: 105189017, 105189054, 105181736, 105189018.
  1,1-Dichloroethylene epoxide => 2-(S-Glutathionyl)acetyl chloride. 1,1-Dichloroethylene epoxide + Glutathione <=> 2-(S-Glutathionyl)acetyl chloride + Hydrochloric acid (R07092, EC 2.5.1.18). Catalysed by glutathione S-transferase: 105181547, 105188268, GstD1, gfzf, 105189251, 105182025; prostaglandin-H2 D-isomerase / glutathione transferase: 105189017, 105189054, 105181736, 105189018.
  2-(S-Glutathionyl)acetyl chloride => 2-(S-Glutathionyl)acetyl glutathione. 2-(S-Glutathionyl)acetyl chloride + Glutathione <=> 2-(S-Glutathionyl)acetyl glutathione + Hydrochloric acid (R07094, EC 2.5.1.18). Catalysed by glutathione S-transferase: 105181547, 105188268, GstD1, gfzf, 105189251, 105182025; prostaglandin-H2 D-isomerase / glutathione transferase: 105189017, 105189054, 105181736, 105189018.
  Chloroacetyl chloride => S-(2-Chloroacetyl)glutathione. Chloroacetyl chloride + Glutathione <=> S-(2-Chloroacetyl)glutathione + Hydrochloric acid (R07093, EC 2.5.1.18). Catalysed by glutathione S-transferase: 105181547, 105188268, GstD1, gfzf, 105189251, 105182025; prostaglandin-H2 D-isomerase / glutathione transferase: 105189017, 105189054, 105181736, 105189018.
  Chloral hydrate => Trichloroethanol. Chloral hydrate + NADH + H+ <=> Trichloroethanol + NAD+ + H2O (R07105, EC 1.1.1.1). Catalysed by S-(hydroxymethyl)glutathione dehydrogenase / alcohol dehydrogenase: Fdh (105182327).
  Trichloroethanol <=> Trichloroethanol glucuronide. Trichloroethanol + UDP-glucuronate <=> Trichloroethanol glucuronide + UDP (R07106, EC 2.4.1.17). Catalysed by glucuronosyltransferase: 105180584, 105184687, 105182587, 105186001, 105192557, 105185608, 105185996, 105187575, 105189428, 105189623, 112590505, 105186051, 105180583, 112590506, 105186006, 105188457, 105185712, 105186527, 105188250, 105183947.
  Trichloroethene => S-(1,2-Dichlorovinyl)glutathione. Trichloroethene + Glutathione <=> S-(1,2-Dichlorovinyl)glutathione + Hydrochloric acid (R07100, EC 2.5.1.18). Catalysed by glutathione S-transferase: 105181547, 105188268, GstD1, gfzf, 105189251, 105182025; prostaglandin-H2 D-isomerase / glutathione transferase: 105189017, 105189054, 105181736, 105189018.
  2-Bromoacetaldehyde => S-(Formylmethyl)glutathione. 2-Bromoacetaldehyde + Glutathione <=> S-(Formylmethyl)glutathione + Hydrobromic acid (R07116, EC 2.5.1.18). Catalysed by glutathione S-transferase: 105181547, 105188268, GstD1, gfzf, 105189251, 105182025; prostaglandin-H2 D-isomerase / glutathione transferase: 105189017, 105189054, 105181736, 105189018.
  1,2-Dibromoethane => Glutathione episulfonium ion. 1,2-Dibromoethane + Glutathione + H+ <=> Glutathione episulfonium ion + 2 Hydrobromic acid (R07113, EC 2.5.1.18). Catalysed by glutathione S-transferase: 105181547, 105188268, GstD1, gfzf, 105189251, 105182025; prostaglandin-H2 D-isomerase / glutathione transferase: 105189017, 105189054, 105181736, 105189018.
  Aflatoxin B1-exo-8,9-epoxide => Aflatoxin B1exo-8,9-epoxide-GSH. Aflatoxin B1-exo-8,9-epoxide + Glutathione <=> Aflatoxin B1exo-8,9-epoxide-GSH (R09409, EC 2.5.1.18). Catalysed by glutathione S-transferase: 105181547, 105188268, GstD1, gfzf, 105189251, 105182025; prostaglandin-H2 D-isomerase / glutathione transferase: 105189017, 105189054, 105181736, 105189018.
  4-(N-Nitrosomethylamino)-1-(3-pyridyl)-1-butanone => 4-(Methylnitrosamino)-1-(3-pyridyl)-1-butanol. 4-(N-Nitrosomethylamino)-1-(3-pyridyl)-1-butanone + NADPH + H+ <=> 4-(Methylnitrosamino)-1-(3-pyridyl)-1-butanol + NADP+ (R09420, EC 1.1.1.184). Catalysed by carbonyl reductase 1: 105186587.
  Links 4-(Methylnitrosamino)-1-(3-pyridyl)-1-butanol and 4-(Methylnitrosamino)-1-(3-pyridyl)-1-butanol glucuronide. 4-(Methylnitrosamino)-1-(3-pyridyl)-1-butanol + UDP-glucuronate <=> 4-(Methylnitrosamino)-1-(3-pyridyl)-1-butanol glucuronide + UDP (R09426, EC 2.4.1.17). Catalysed by glucuronosyltransferase: 105180584, 105184687, 105182587, 105186001, 105192557, 105185608, 105185996, 105187575, 105189428, 105189623, 112590505, 105186051, 105180583, 112590506, 105186006, 105188457, 105185712, 105186527, 105188250, 105183947.
  Links 4-(Methylnitrosamino)-1-(3-pyridyl)-1-butanol and NNAL-N-glucuronide. 4-(Methylnitrosamino)-1-(3-pyridyl)-1-butanol + UDP-glucuronate <=> NNAL-N-glucuronide + UDP (R09427, EC 2.4.1.17). Catalysed by glucuronosyltransferase: 105180584, 105184687, 105182587, 105186001, 105192557, 105185608, 105185996, 105187575, 105189428, 105189623, 112590505, 105186051, 105180583, 112590506, 105186006, 105188457, 105185712, 105186527, 105188250, 105183947.

This pathway is Metabolism of xenobiotics by cytochrome P450 - Harpegnathos saltator (Jerdon's jumping ant).
KEGG pathway hst00980
Class: Metabolism > Xenobiotics biodegradation and metabolism
